Protein lipoylation via endogenous pathway in Microvirga lotononidis

Class: Protein modification. Proteins placed by automatic annotation (unreviewed entries).

Sub-pathway: protein N(6)-(lipoyl)lysine from octanoyl-[acyl-carrier-protein]
Step 1 of 2: lipoyl(octanoyl) transferase (EC 2.3.1.181). Genes: lipB (MicloDRAFT_00052550, I4YKP9)
  octanoyl-[ACP] + L-lysyl-[protein] = N(6)-octanoyl-L-lysyl-[protein] + holo-[ACP] + H(+) [RHEA:17665]
Step 2 of 2: lipoyl synthase (EC 2.8.1.8). Genes: lipA (MicloDRAFT_00022490, I4Z0M4)
  [[Fe-S] cluster scaffold protein carrying a second [4Fe-4S](2+) cluster] + N(6)-octanoyl-L-lysyl-[protein] + 2 oxidized [2Fe-2S]-[ferredoxin] + 2 S-adenosyl-L-methionine + 4 H(+) = [[Fe-S] cluster scaffold protein] + N(6)-[(R)-dihydrolipoyl]-L-lysyl-[protein] + 4 Fe(3+) + 2 hydrogen sulfide + 2 5'-deoxyadenosine + 2 L-methionine + 2 reduced [2Fe-2S]-[ferredoxin] [RHEA:16585]
